A KEGG organism pathway
Organism: Oryctolagus cuniculus (rabbit) (Eukaryotes > Animals > Mammals > Lagomorpha)
Derived from the reference map by orthology, which does not show that the pathway is active here.

Interactions and regulation (reference wiring, genes placed by orthology):
  TRAF5 acts indirectly on CHUK/IKBKB/IKBKG (phosphorylation).
  CHUK/IKBKB/IKBKG phosphorylates NFKBIA.
  PILRA/103348620 [PILR] binds PTPN11.
  The complex of ITGA5 + ITGB3 activates SRC.
  SRC activates SYK.
  TLR2 activates MYD88.
  MYD88 activates the complex of IRAK4 + IRAK1 + TRAF6.
  The complex of IRAK4 + IRAK1 + TRAF6 activates CHUK and the complex of TAB1/TAB2 + MAP3K7.
  The complex of TAB1/TAB2 + MAP3K7 activates CHUK/IKBKB/IKBKG.
  IRF3 induces expression of IFNB1.
  NFKB1/RELA induces expression of BIRC2/BIRC3, NFKB1, RELA and CCL2.
  C3 binds C5/103352041 [C5] and CFP.
  NFKB1/RELA induces expression of IL1B, CCL5, IL6, TNF and IL12A/IL12B.
  RIGI activates MAVS.
  MAVS activates the complex of IRAK4 + IRAK1 + TRAF6 and TRAF3.
  TRAF3 activates the complex of IKBKE + TBK1.
  The complex of IKBKE + TBK1 activates IRF3 by phosphorylation.
  IRF3 induces expression of 100353390 [IFNA] group (100353390 [IFNA], 100354654 [IFNA], 100355669 [IFNA], 100355912 [IFNA], 100356419 [IFNA], 100356678 [IFNA], 100357194 [IFNA], 100357708 [IFNA]).
  IFIH1 activates MAVS.
  CGAS activates Cyclic GMP-AMP.
  Cyclic GMP-AMP activates STING1.
  STING1 binds TBK1.
  TBK1 activates IRF3.
  EIF2AK2 phosphorylates EIF2S1.
  OAS3/OAS1 activates 2-5A.
  2-5A activates RNASEL.
  PPP1CA/PPP1CB/PPP1CC inhibits EIF2S1 by dephosphorylation.
  IFNB1 group (IFNB1, 100353390 [IFNA], 100354654 [IFNA], 100355669 [IFNA], 100355912 [IFNA], 100356419 [IFNA], 100356678 [IFNA], 100357194 [IFNA], 100357708 [IFNA]) activates IFNAR1/IFNAR2.
  IFNAR1/IFNAR2 binds JAK1/TYK2.
  JAK1/TYK2 activates STAT1 group (STAT1, STAT2, 127488928 [STAT1], 127491150 [STAT2]) by phosphorylation.
  STAT1 group induces expression of ZC3HAV1, EIF2AK2 and OAS3/OAS1.
  IFNG activates IFNGR1/IFNGR2.
  IFNGR1/IFNGR2 binds JAK1/JAK2.
  JAK1/JAK2 activates STAT1/127488928 [STAT1] by phosphorylation.
  STAT1/127488928 [STAT1] induces expression of ZC3HAV1, EIF2AK2 and OAS3/OAS1.
  SOCS3 inhibits JAK1/TYK2.
  IRF9 binds STAT1 group.
  The complex of TAP1/TAP2 + TAPBP binds the complex of PDIA3 + CALR.
  The complex of PDIA3 + CALR binds RLA-A3 group (RLA-A3, 100328967 [MHC1], 100338822 [MHC1], 100339821 [MHC1], 100348995 [MHC1], 100349085 [MHC1], 100349247 [MHC1], 100349757 [MHC1], 100354611 [MHC1], 100355380 [MHC1]).
  RLA-A3 group binds B2M.
  CD74 binds RLA-DR-ALPHA group (RLA-DR-ALPHA, 100341358 [MHC2], Orcu-DQA, 100349408 [MHC2], 100349667 [MHC2], Orcu-DRB, RLA-DRB1, RLA-DQB, 100351416 [MHC2], RLA-DMA, 100352672 [MHC2], 100352927 [MHC2], RLA-DMB, 127482571 [MHC2]).
  SRPK1 activates SRSF1 group (SRSF1, SRSF2, SRSF3, SRSF6, SRSF5, SRSF4, SRSF7, SRSF9, 100338017 [SRSF1]) by phosphorylation.
  SRSF1 group has lost its interaction with NXF3 group (NXF3, NXF2, NXF1, 100339773 [NXF], 100342837 [NXF], 103351963 [NXF]).
  PIK3CA group (PIK3CA, PIK3CB, PIK3CD, PIK3R3, PIK3R1) activates Phosphatidylinositol-3,4,5-trisphosphate.
  Phosphatidylinositol-3,4,5-trisphosphate activates AKT2/AKT3/AKT1.
  AKT2/AKT3/AKT1 inhibits the complex of TSC1 + TSC2.
  The complex of TSC1 + TSC2 inhibits RHEB.
  RHEB activates MTOR.
  MTOR inhibits EIF4EBP1.
  FASLG activates FAS.
  TNF activates TNFRSF1A.
  TNFRSF1A indirectly activates TRADD.
  CASP8 activates CASP3 and BID.
  BID activates BAX and BAK1.
  BAX activates CYCS group (CYCS, 100341050 [CYC], 100341515 [CYC], 100351037 [CYC], 100353673 [CYC], 100354468 [CYC], 100354724 [CYC], 100355084 [CYC], 100357329 [CYC], 100357840 [CYC], 103347723 [CYC], 108175836 [CYC], 108177422 [CYC], 108178730 [CYC], 127483320 [CYC]).
  CYCS group activates CASP9.
  CASP9 activates CASP3.
  BAK1 activates CYCS group.
  BAD inhibits BCL2 and BCL2L1.
  BCL2 inhibits BAK1.
  APAF1 activates CASP9.

Genes:
  IFNG (100008602): interferon gamma [K04687]
  FAS (100008609): Fas cell surface death receptor [K04390]
  SRSF6 (100008654): serine and arginine rich splicing factor 6 [K12893]
  IL6 (100008733): interleukin 6 [K05405]
  ITGB3 (100008735): integrin subunit beta 3 [K06493]
  CASP3 (100008840): caspase 3 [K02187; EC 3.4.22.56]
  BCL2L1 (100008875): BCL2 like 1 [K04570]
  IL1B (100008990): interleukin 1 beta [K04519]
  EIF2AK2 (100009013): eukaryotic translation initiation factor 2 alpha kinase 2 [K16195; EC 2.7.11.1]
  TLR3 (100009024): toll-like receptor 3 precursor [K05401]
  CALR (100009050): calreticulin [K08057]
  TNF (100009088): tumor necrosis factor [K03156]
  C3 (100009121): complement C3 alpha chain [K03990]
  CCL2 (100009130): chemokine (C-C motif) ligand 2 [K14624]
  ITGA5 (100009172): integrin subunit alpha 5 [K06484]
  TP53 (100009292): tumor protein p53 [K04451]
  PPP1CA (100009298): protein phosphatase 1 catalytic subunit alpha [K06269; EC 3.1.3.16]
  EIF2B2 (100009318): translation initiation factor eIF-2B subunit beta [K03754]
  EIF2B5 (100009393): translation initiation factor eIF-2B subunit epsilon [K03240]
  EIF2B4 (100009560): translation initiation factor eIF-2B subunit delta [K03680]
  TLR2 (100009578): toll like receptor 2 [K10159]
  PPP1CB (100009587): protein phosphatase 1 catalytic subunit beta [K06269; EC 3.1.3.16]
  CASP9 (100101592): caspase 9 [K04399; EC 3.4.22.62]
  PDIA3 (100328685): protein disulfide isomerase family [K08056; EC 5.3.4.1]
  IKBKG (100328905): inhibitor of nuclear factor kappa [K07210]
  RLA-DR-ALPHA (100328929): major histocompatibility complex, class II, DR alpha precursor [K06752]
  LTA (100328931): lymphotoxin alpha [K05468]
  100328967: RLA class I histocompatibility antigen, alpha chain 19-1 precursor [K06751]
  PIK3CA (100337822): phosphatidylinositol-4,5-bisphosphate 3-kinase catalytic subunit alpha [K00922; EC 2.7.1.153]
  TRADD (100337888): TNFRSF1A associated via death domain [K03171]
  100338017: serine/arginine-rich splicing factor 1 [K12890]
  IFNAR2 (100338097): interferon alpha and beta receptor subunit 2 [K05131]
  BIRC2 (100338118): baculoviral IAP repeat containing 2 [K16060]
  IFNAR1 (100338604): interferon alpha and beta receptor subunit 1 [K05130]
  TSC1 (100338695): tuberous sclerosis 1 [K07206]
  NXF3 (100338777): nuclear RNA export factor 3 [K14284]
  100338822: RLA class I histocompatibility antigen, alpha chain 11/11 [K06751]
  EIF4EBP1 (100338850): eukaryotic translation initiation factor 4E binding protein 1 [K07205]
  IFNGR2 (100338854): interferon gamma receptor 2 [K05133]
  SRPK1 (100338911): SRSF protein kinase 1 isoform X1 [K15409; EC 2.7.11.1]
  EIF2S1 (100339093): eukaryotic translation initiation factor 2 subunit alpha [K03237]
  DAXX (100339320): death domain associated protein [K02308]
  PTPN11 (100339517): protein tyrosine phosphatase, non-receptor type 11 [K07293; EC 3.1.3.48]
  100339773: nuclear RNA export factor 2 [K14284]
  100339821: LOW QUALITY PROTEIN: RLA class I histocompatibility antigen, alpha chain 11/11 [K06751]
  POU2F3 (100339875): POU domain, class 2, transcription factor 3 [K09364]
  TRAF5 (100340005): TNF receptor associated factor 5 [K09849]
  BIRC3 (100340120): baculoviral IAP repeat containing 3 [K16060]
  SRSF5 (100340192): serine and arginine rich splicing factor 5 [K12893]
  PILRA (100340313): paired immunoglobulin-like type 2 receptor [K15411]
  ZC3HAV1 (100340356): zinc finger CCCH-type antiviral protein 1 [K28004]
  OAS3 (100340530): 2'-5'-oligoadenylate synthase 3 [K14216; EC 2.7.7.84]
  NXF2 (100340535): nuclear RNA export factor 2 [K14284]
  CFP (100340696): complement factor properdin [K15412]
  MYD88 (100340811): myeloid differentiation primary response 88 [K04729]
  100341050: cytochrome c-like [K08738]
  CYCS (100341175): cytochrome c [K08738]
  100341358: RLA class II histocompatibility antigen [K06752]
  NECTIN1 (100341399): nectin-1 [K06081]
  100341515: cytochrome c-like [K08738]
  SRC (100341599): SRC proto-oncogene, non-receptor tyrosine kinase [K05704; EC 2.7.10.2]
  IRAK4 (100341605): interleukin 1 receptor associated kinase 4 [K04733; EC 2.7.11.1]
  IFNGR1 (100341787): interferon gamma receptor 1 [K05132]
  CD74 (100342022): HLA class II histocompatibility antigen gamma chain isoform X1 [K06505]
  BAK1 (100342046): BCL2 antagonist/killer 1 [K14021]
  TAB2 (100342249): TGF-beta activated kinase 1/MAP3K7 binding protein 2 [K04404]
  100342837: nuclear RNA export factor 2 [K14284]
  AKT2 (100342852): AKT serine/threonine kinase 2 [K04456; EC 2.7.11.1]
  IFNB1 (100342931): interferon beta 1 [K05415]
  HCFC2 (100343128): host cell factor 2 [K27390]
  Orcu-DQA (100343144): SLA class II histocompatibility antigen, DQ haplotype D alpha chain [K06752]
  TRAF6 (100343190): TNF receptor associated factor 6 [K03175; EC 2.3.2.27]
  IFIH1 (100343560): interferon-induced helicase C domain-containing protein 1 [K12647; EC 5.6.2.6]
  MAP3K7 (100343571): mitogen-activated protein kinase kinase kinase 7 [K04427; EC 2.7.11.25]
  RNASEL (100343787): ribonuclease L [K01165]
  STAT1 (100343893): signal transducer and activator of transcription 1 [K11220]
  FASLG (100344073): Fas ligand [K04389]
  IRF9 (100344432): interferon regulatory factor 9 [K04693]
  STAT2 (100344467): signal transducer and activator of transcription 2 [K11221]
  TYK2 (100344622): tyrosine kinase 2 [K11219; EC 2.7.10.2]
  SRSF9 (100344855): serine and arginine rich splicing factor 9 [K21123]
  PIK3CB (100345181): phosphatidylinositol-4,5-bisphosphate 3-kinase catalytic subunit beta [K00922; EC 2.7.1.153]
  PIK3R3 (100345250): phosphatidylinositol 3-kinase regulatory subunit gamma [K02649]
  SYK (100345556): spleen associated tyrosine kinase [K05855; EC 2.7.10.2]
  TNFRSF1A (100346106): TNF receptor superfamily member 1A [K03158]
  EIF2B1 (100346846): translation initiation factor eIF-2B subunit alpha [K03239]
  TAPBPL (100347149): tapasin-related protein [K28445]
  NXF1 (100347351): nuclear RNA export factor 1 [K14284]
  RIGI (100347707): DExD/H-box helicase 58 [K12646; EC 5.6.2.6]
  SRSF3 (100347748): serine and arginine rich splicing factor 3 [K12892]
  CCL5 (100348266): C-C motif chemokine ligand 5 [K12499]
  EIF2B3 (100348406): translation initiation factor eIF-2B subunit gamma [K03241]
  CASP8 (100348477): caspase 8 [K04398; EC 3.4.22.61]
  RHEB (100348492): Ras homolog enriched in brain [K07208]
  PIK3CD (100348663): phosphatidylinositol-4,5-bisphosphate 3-kinase catalytic subunit delta [K00922; EC 2.7.1.153]
  100348995: RLA class I histocompatibility antigen, alpha chain 11/11 isoform X16 [K06751]
  IL12A (100349007): interleukin 12A [K05406]
  100349085: RLA class I histocompatibility antigen, alpha chain 11/11 [K06751]
  STING1 (100349135): stimulator of interferon genes protein isoform X1 [K12654]
  TAP1 (100349155): transporter 1, ATP binding cassette subfamily [K05653; EC 7.4.2.14]
  100349247: HLA class I histocompatibility antigen, B alpha chain isoform X2 [K06751]
  CGAS (100349407): cyclic GMP-AMP synthase isoform X1 [K17834; EC 2.7.7.86]
  100349408: HLA class II histocompatibility antigen [K06752]
  NFKB1 (100349426): nuclear factor kappa [K02580]
  100349667: HLA class II histocompatibility antigen [K06752]
  100349757: RLA class I histocompatibility antigen, alpha chain 11/11 [K06751]
  Orcu-DRB (100350168): HLA class II histocompatibility antigen, DRB1-4 beta chain [K06752]
  SRSF4 (100350179): serine and arginine rich splicing factor 4 [K12893]
  CALR (100350417): calreticulin [K08057]
  POU2F1 (100350576): POU domain, class 2, transcription factor 1 isoform X1 [K09364]
  RLA-DRB1 (100350656): HLA class II histocompatibility antigen, DRB1 beta chain [K06752]
  B2M (100350679): beta-2-microglobulin [K08055]
  100351037: cytochrome c-like [K08738]
  RLA-DQB (100351163): HLA class II histocompatibility antigen, DQ beta 1 chain [K06752]
  PML (100351382): promyelocytic leukemia [K10054; EC 2.3.2.-]
  100351416: HLA class II histocompatibility antigen [K06752]
  TSC2 (100351640): tuberous sclerosis 2 [K07207]
  TAP2 (100351666): transporter 2, ATP binding cassette subfamily [K05654; EC 7.4.2.14]
  HCFC1 (100352051): host cell factor 1 [K14966]
  RLA-DMA (100352415): histocompatibility antigen DM heterodimer heavy chain-like precursor [K06752]
  JAK1 (100352594): Janus kinase 1 [K11217; EC 2.7.10.2]
  100352672: HLA class II histocompatibility antigen [K06752]
  100352927: RLA class II histocompatibility antigen [K06752]
  PPP1CC (100353054): protein phosphatase 1 catalytic subunit gamma [K06269; EC 3.1.3.16]
  100353390: interferon alpha-21-like [K05414]
  100353673: cytochrome c [K08738]
  AKT3 (100353706): AKT serine/threonine kinase 3 [K04456; EC 2.7.11.1]
  IKBKE (100354455): inhibitor of nuclear factor kappa-B kinase subunit epsilon isoform X1 [K07211; EC 2.7.11.10]
  100354468: cytochrome c-like [K08738]
  100354611: H-2 class I histocompatibility antigen, Q10 alpha chain isoform X4 [K06751]
  100354654: interferon alpha-21-like [K05414]
  TAPBP (100354694): TAP binding protein (tapasin) [K08058]
  100354724: cytochrome c-like [K08738]
  IRAK1 (100354743): interleukin 1 receptor associated kinase 1 [K04730; EC 2.7.11.1]
  IL12B (100354852): interleukin 12B [K05425]
  100355084: cytochrome c [K08738]
  POU2F2 (100355091): POU domain, class 2, transcription factor 2 isoform X1 [K09364]
  100355380: patr class I histocompatibility antigen, A-2 alpha chain isoform X2 [K06751]
  100355669: interferon alpha-21-like [K05414]
  BAX (100355675): BCL2 associated X, apoptosis regulator [K02159]
  CHUK (100355888): conserved helix-loop-helix ubiquitous kinase [K04467; EC 2.7.11.10]
  100355912: interferon alpha-5-like [K05414]
  RLA-DMB (100355948): histocompatibility antigen DM heterodimer light chain-like precursor [K06752]
  BID (100355991): BH3 interacting domain death agonist [K04726]
  MTOR (100356164): mechanistic target of rapamycin [K07203; EC 2.7.11.1]
  RLA-A3 (100356371): MHC class I antigen-like precursor [K06751]
  IKBKB (100356401): inhibitor of nuclear factor kappa [K07209; EC 2.7.11.10]
  100356419: interferon alpha-14-like [K05414]
  MAVS (100356540): mitochondrial antiviral-signaling protein [K12648]
  100356678: interferon alpha-1/13-like [K05414]
  100357194: interferon alpha-21-like [K05414]
  100357329: cytochrome c [K08738]
  NFKBIA (100357341): NFKB inhibitor alpha [K04734]
  SRSF1 (100357422): serine and arginine rich splicing factor 1 [K12890]
  NECTIN2 (100357545): nectin-2 isoform X1 [K06531]
  100357708: interferon alpha-21-like [K05414]
  100357840: cytochrome c-like [K08738]
  PIK3R1 (100357841): phosphoinositide-3-kinase regulatory subunit 1 [K02649]
  JAK2 (100358134): Janus kinase 2 [K04447; EC 2.7.10.2]
  TAB1 (100358246): TGF-beta activated kinase 1 (MAP3K7) binding protein 1 [K04403]
  BAD (100358587): BCL2 associated agonist of cell death [K02158]
  TBK1 (100358771): TANK binding kinase 1 [K05410; EC 2.7.11.10]
  TRAF3 (100359083): TNF receptor associated factor 3 [K03174]
  SRSF2 (103345768): serine and arginine rich splicing factor 2 [K12891]
  IRF3 (103346571): interferon regulatory factor 3 isoform X1 [K05411]
  SOCS3 (103346588): suppressor of cytokine signaling 3 [K04696]
  SRSF7 (103347700): serine and arginine rich splicing factor 7 [K12896]
  103347723: cytochrome c-like [K08738]
  APAF1 (103348383): apoptotic protease-activating factor [K02084]
  103348620: paired immunoglobulin-like type 2 receptor [K15411]
  SP100 (103348899): nuclear autoantigen Sp-100 isoform X1 [K15413]
  BCL2 (103349397): BCL2, apoptosis regulator [K02161]
  103351963: nuclear RNA export factor 2 [K14284]
  C5 (103352022): complement C5 [K03994]
  103352041: complement C5 [K03994]
  108175836: cytochrome c [K08738]
  108177422: cytochrome c-like [K08738]
  OAS1 (108178670): 2'-5'-oligoadenylate synthase 1A [K14216; EC 2.7.7.84]
  108178730: cytochrome c-like [K08738]
  127482571: MHC class II antigen [K06752]
  127483320: cytochrome c [K08738]
  RELA (127485184): transcription factor p65 isoform X1 [K04735]
  AKT1 (127486116): RAC-alpha serine/threonine-protein kinase isoform X1 [K04456; EC 2.7.11.1]
  127488928: signal transducer and activator of transcription 1-alpha/beta [K11220]
  127491150: LOW QUALITY PROTEIN: signal transducer and activator of transcription 2-like [K11221]

Compounds on the reference map, across all species:
Phosphatidylinositol-3,4,5-trisphosphate; Cyclic GMP-AMP; 2-5A

Name of this pathway: Herpes simplex virus 1 infection - Oryctolagus cuniculus (rabbit)
KEGG pathway ocu05168
Class: Human Diseases > Infectious disease: viral

Herpes simplex virus 1(HSV-1) is a common human pathogen, which initially infects orofacial mucosal surfaces. The virus replicates in epithelial cells at these sites, causing clinically overt disease characterized by vesicular lesions. HSV-1 then penetrates to the nervous system and establishes latency in sensory neurons. Throughout the lifetime of the host, HSV-1 may reactivate from its latent state and reinitiate a lytic infection cycle. HSV-1 has developed various mechanisms to escape its host innate immune responses and increased its capacity to replicate and to persist. ICP34.5, ICP0, ICP27, Us11 and Vhs (UL41) are the proteins involved in viral interference.

Diseases:
  Herpes simplex virus infection (H00365)

Related pathways:
  Spliceosome; Proteasome; p53 signaling pathway; PI3K-Akt signaling pathway; Apoptosis; Complement and coagulation cascades; Antigen processing and presentation; Toll-like receptor signaling pathway; RIG-I-like receptor signaling pathway; JAK-STAT signaling pathway

References:
  Granger SW and Rickert S. LIGHT-HVEM signaling and the regulation of T cell-mediated immunity. Cytokine Growth Factor Rev 14:289-96 (2003) doi:10.1016/S1359-6101(03)00031-5
  Steinberg MW et al. Regulating the mucosal immune system: the contrasting roles of LIGHT, HVEM, and their various partners. Semin Immunopathol 31:207-21 (2009) doi:10.1007/s00281-009-0157-4
  MacLeod IJ and Minson T. Binding of herpes simplex virus type-1 virions leads to the induction of intracellular signalling in the absence of virus entry. PLoS One 5:e9560 (2010) doi:10.1371/journal.pone.0009560
  Gianni T et al. alphavbeta3-integrin is a major sensor and activator of innate immunity to herpes simplex virus-1. Proc Natl Acad Sci U S A 109:19792-7 (2012) doi:10.1073/pnas.1212597109
  Gianni T and Campadelli-Fiume G. The epithelial alphavbeta3-integrin boosts the MYD88-dependent TLR2 signaling in response to viral and bacterial components. PLoS Pathog 10:e1004477 (2014) doi:10.1371/journal.ppat.1004477
  Spear PG. Herpes simplex virus: receptors and ligands for cell entry. Cell Microbiol 6:401-10 (2004) doi:10.1111/j.1462-5822.2004.00389.x
  Boutell C and Everett RD. The herpes simplex virus type 1 (HSV-1) regulatory protein ICP0 interacts with and Ubiquitinates p53. J Biol Chem 278:36596-602 (2003) doi:10.1074/jbc.M300776200
  Ma Y and He B. Recognition of herpes simplex viruses: toll-like receptors and beyond. J Mol Biol 426:1133-47 (2014) doi:10.1016/j.jmb.2013.11.012
  Su C et al. Evasion of host antiviral innate immunity by HSV-1, an update. Virol J 13:38 (2016) doi:10.1186/s12985-016-0495-5
  Melchjorsen J et al. Activation and evasion of innate antiviral immunity by herpes simplex virus. Viruses 1:737-59 (2009) doi:10.3390/v1030737
  Morrison LA. The Toll of herpes simplex virus infection. Trends Microbiol 12:353-6 (2004) doi:10.1016/j.tim.2004.06.001
  Zheng C. Evasion of Cytosolic DNA-Stimulated Innate Immune Responses by Herpes Simplex Virus 1. J Virol 92:e00099-17 (2018) doi:10.1128/JVI.00099-17
  Grandi P et al. Design and application of oncolytic HSV vectors for glioblastoma therapy. Expert Rev Neurother 9:505-17 (2009) doi:10.1586/ern.09.9
  Lussignol M et al. The herpes simplex virus 1 Us11 protein inhibits autophagy through its interaction with the protein kinase PKR. J Virol 87:859-71 (2013) doi:10.1128/JVI.01158-12
  Sanchez R and Mohr I. Inhibition of cellular 2'-5' oligoadenylate synthetase by the herpes simplex virus type 1 Us11 protein. J Virol 81:3455-64 (2007) doi:10.1128/JVI.02520-06
  Wysocka J and Herr W. The herpes simplex virus VP16-induced complex: the makings of a regulatory switch. Trends Biochem Sci 28:294-304 (2003) doi:10.1016/S0968-0004(03)00088-4
  Fleming SB. Viral Inhibition of the IFN-Induced JAK/STAT Signalling Pathway: Development of Live Attenuated Vaccines by Mutation of Viral-Encoded IFN-Antagonists. Vaccines (Basel) 4:23 (2016) doi:10.3390/vaccines4030023
  Yokota S et al. Induction of suppressor of cytokine signaling-3 by herpes simplex virus type 1 contributes to inhibition of the interferon signaling pathway. J Virol 78:6282-6 (2004) doi:10.1128/JVI.78.12.6282-6286.2004
  Gu H et al. Interaction of herpes simplex virus ICP0 with ND10 bodies: a sequential process of adhesion, fusion, and retention. J Virol 87:10244-54 (2013) doi:10.1128/JVI.01487-13
  Tavalai N and Stamminger T. Interplay between Herpesvirus Infection and Host Defense by PML Nuclear Bodies. Viruses 1:1240-64 (2009) doi:10.3390/v1031240
  Horst D et al. Viral evasion of T cell immunity: ancient mechanisms offering new applications. Curr Opin Immunol 23:96-103 (2011) doi:10.1016/j.coi.2010.11.005
  Neumann J et al. Herpes simplex virus type 1 targets the MHC class II processing pathway for immune evasion. J Immunol 171:3075-83 (2003) doi:10.4049/jimmunol.171.6.3075
  Liu X and Cohen JI. The role of PI3K/Akt in human herpesvirus infection: From the bench to the bedside. Virology 479-480:568-77 (2015) doi:10.1016/j.virol.2015.02.040
  Vink EI et al. Subversion of Host Responses to Energy Insufficiency by Us3 Supports Herpes Simplex Virus 1 Replication during Stress. J Virol 91:e00295-17 (2017) doi:10.1128/JVI.00295-17
  Sandri-Goldin RM. The many roles of the regulatory protein ICP27 during herpes simplex virus infection. Front Biosci 13:5241-56 (2008) doi:10.2741/3078
  Sandri-Goldin RM. Viral regulation of mRNA export. J Virol 78:4389-96 (2004) doi:10.1128/JVI.78.9.4389-4396.2004
  Yu X and He S. The interplay between human herpes simplex virus infection and the apoptosis and necroptosis cell death pathways. Virol J 13:77 (2016) doi:10.1186/s12985-016-0528-0
